One subsystem of Pantoea.stewartii_5_model (LanCong07/maize), a genome-scale metabolic model of Pantoea stewartii: 8 reactions.
The model file names no subsystems; reactions are grouped by the subsystem or pathway that their identifiers have in BiGG, VMH, KEGG or MetaCyc, so a group may be only a fragment of its pathway.

reaction | equation | compartment | EC | gene rule | PMID
FAD_1 | CoA + FAD + NAD+ + Octacosanoyl-CoA + 2 H+ -> Acetyl-CoA + FADH2 + Hexsanoyl-CoA + NADH | cytosol | - | - | -
FAD_2 | CoA + FAD + Hexsanoyl-CoA + NAD+ + 2 H+ -> Acetyl-CoA + FADH2 + NADH + Tetsanoyl-CoA | cytosol | - | - | -
FAD_3 | CoA + FAD + NAD+ + Tetsanoyl-CoA + 2 H+ -> Acetyl-CoA + Docosanoyl-CoA + FADH2 + NADH | cytosol | - | - | -
FAD_4 | CoA + Docosanoyl-CoA + FAD + NAD+ + 2 H+ -> Acetyl-CoA + 1-eicosanoyl-CoA + FADH2 + NADH | cytosol | - | - | -
FAD_5 | CoA + 1-eicosanoyl-CoA + FAD + NAD+ + 2 H+ -> Acetyl-CoA + FADH2 + NADH + Octadecanoyl-CoA | cytosol | - | - | -
FAD_6 | CoA + FAD + NAD+ + Octadecanoyl-CoA + 2 H+ -> Acetyl-CoA + FADH2 + Hexadecanoyl-CoA + NADH | cytosol | - | - | -
FAD_7 | CoA + FAD + Hexadecanoyl-CoA + NAD+ + 2 H+ -> Acetyl-CoA + FADH2 + NADH + Tetradecanoyl-CoA (n-C14:0CoA) | cytosol | - | - | -
Fatty acid oxidation (tetradecanoate) | ATP + 7 CoA + 6 FAD + 6 H2O + 6 NAD+ + Tetradecanoate (n-C14:0) -> 7 Acetyl-CoA + AMP + 6 FADH2 + 6 H+ + 6 NADH + Diphosphate | cytosol | - | - | -

Subsystem: Fatty Acid Metabolism